# Escherichia coli CVM N17EC1164

Carbohydrate-active enzymes of this genome, by CAZy family (locus or protein name [GenBank protein]).
Taxonomy ID: 562
Lineage: cellular organisms; Bacteria; Pseudomonadati; Pseudomonadota; Gammaproteobacteria; Enterobacterales; Enterobacteriaceae; Escherichia
Glycoside Hydrolases (GH) in 48 proteins; GlycosylTransferases (GT) in 45 proteins; Polysaccharide Lyases (PL) in 1 proteins; Carbohydrate Esterases (CE) in 7 proteins; Carbohydrate-Binding Modules (CBM) in 9 proteins

GH1 (3): D9I79_05120 [QEP60182.1]; D9I79_04100 [QEP59995.1]; D9I79_22670 [QEP63307.1]
GH2 (3): D9I79_17515 [QEP62399.1]; D9I79_03295 (EbgA) [QEP59851.1]; D9I79_10660 (UidA) [QEP61185.1]
GH3 (2): D9I79_13315 (NagZ) [QEP61641.1]; D9I79_07810 (BglX) [QEP60678.1]
GH4 (2): D9I79_10060 [QEP61071.1]; D9I79_20650 (MelA) [QEP62955.1]
GH8 (1): D9I79_01025 (BcsZ) [QEP59417.1]
GH13 (4): D9I79_00805 (MalS) [QEP59376.1]; D9I79_12030 [QEP61420.1]; D9I79_08895 (AmyA) [QEP60861.1]; D9I79_20000 (TreC) [QEP62842.1]
GH23 (4): D9I79_19445 (SltY) [QEP62746.1]; D9I79_05770 (MltF) [QEP60295.1]; D9I79_03800 (MltC) [QEP59940.1]; D9I79_12690 (EmtA) [QEP61533.1]
GH23+CBM50+CBM50 (1): D9I79_18335 (MltD) [QEP62542.1]
GH24 (3): D9I79_10920 [QEP61231.1]; D9I79_16535 [QEP62220.1]; D9I79_16535 [QEP62220.1]
GH25 (1): D9I79_07970 [QEP60706.1]
GH31 (2): D9I79_21880 (YihQ) [QEP63175.1]; D9I79_00320 (YicI) [QEP59286.1]
GH37 (2): D9I79_12670 [QEP61529.1]; D9I79_01085 (TreF) [QEP59429.1]
GH38 (1): D9I79_15655 (MngB) [QEP62073.1]
GH63 (1): D9I79_03275 [QEP59847.1]
GH65 (2): D9I79_11995 (YcjT) [QEP61413.1]; D9I79_11995 (YcjT) [QEP61413.1]
GH73 (1): D9I79_13440 (FlgJ) [QEP63409.1]
GH77 (1): D9I79_01600 (MalQ) [QEP59529.1]
GH102 (1): D9I79_04650 (MltA) [QEP60091.1]
GH103 (1): D9I79_05195 (MltB) [QEP60197.1]
GH104 (3): D9I79_17980 [QEP62482.1]; D9I79_14120 [QEP61787.1]; D9I79_14120 [QEP61787.1]
GH108 (2): D9I79_13065 [QEP61601.1]; D9I79_13065 [QEP61601.1]
GH127 (1): D9I79_00730 [QEP59361.1]
GH186 (2): D9I79_13600 (MdoG) [QEP61697.1]; D9I79_11605 [QEP61344.1]
GHnc (4): D9I79_00810 [QEP59377.1]; D9I79_04420 [QEP60051.1]; D9I79_04420 [QEP60051.1]; D9I79_13365 (YceG) [QEP61651.1]
GT2 (13): D9I79_13595 (MdoH) [QEP61696.1]; D9I79_13725 (PgaC) [QEP61718.1]; D9I79_08190 (WcaA) [QEP60745.1]; D9I79_01015 (BcsA) [QEP59416.1]; D9I79_08315 [QEP60770.1]; D9I79_00530 (WaaH) [QEP59325.1]; D9I79_08330 [QEP60773.1]; D9I79_08320 [QEP60771.1]; D9I79_07205 (ArnC) [QEP60563.1]; D9I79_08210 (WcaE) [QEP60749.1]; D9I79_17435 [QEP62384.1]; D9I79_06740 [QEP60473.1]; D9I79_06740 [QEP60473.1]
GT4 (7): D9I79_00460 (WaaB) [QEP59313.1]; D9I79_08200 (WcaC) [QEP60747.1]; D9I79_08235 (WcaI) [QEP60754.1]; D9I79_00445 (RfaG) [QEP59310.1]; D9I79_08265 (WcaL) [QEP60760.1]; D9I79_08265 (WcaL) [QEP60760.1]; D9I79_08325 [QEP60772.1]
GT5 (1): D9I79_01540 (GlgA) [QEP59518.1]
GT8 (2): D9I79_00470 (RfaJ) [QEP59315.1]; D9I79_00465 (WaaO) [QEP59314.1]
GT9 (4): D9I79_00485 [QEP59318.1]; D9I79_00495 (RfaC) [QEP59320.1]; D9I79_00440 (RfaQ) [QEP59309.1]; D9I79_00500 (RfaF) [QEP59321.1]
GT19 (1): D9I79_18485 (LpxB) [QEP62566.1]
GT20 (2): D9I79_09225 (OtsA) [QEP60914.1]; D9I79_09225 (OtsA) [QEP60914.1]
GT26 (1): D9I79_22310 (RffM) [QEP63245.1]
GT28 (2): D9I79_18945 (MurG) [QEP62655.1]; D9I79_18945 (MurG) [QEP62655.1]
GT30 (1): D9I79_00435 [QEP59308.1]
GT35 (2): D9I79_01595 (MalP) [QEP59528.1]; D9I79_01545 [QEP59519.1]
GT51 (4): D9I79_05965 (PbpC) [QEP60333.1]; D9I79_18655 (MrcB) [QEP62599.1]; D9I79_02635 (MtgA) [QEP59724.1]; D9I79_01700 (MrcA) [QEP59549.1]
GT56 (1): D9I79_22320 (RffT) [QEP63247.1]
GT73 (1): D9I79_00480 (WaaZ) [QEP59317.1]
GT83 (1): D9I79_07190 (ArnT) [QEP60560.1]
GT112 (2): D9I79_23720 [QEP63608.1]; D9I79_23650 [QEP63598.1]
GT119 (2): D9I79_16135 (MrdB) [QEP62148.1]; D9I79_18950 (FtsW) [QEP62656.1]
GT120 (1): D9I79_22315 (WzyE) [QEP63246.1]
GT121 (1): D9I79_00490 [QEP59319.1]
PL8 (1): D9I79_23685 [QEP63614.1]
CE4+GH153 (2): D9I79_13720 (PgaB) [QEP61717.1]; D9I79_13720 (PgaB) [QEP61717.1]
CE8 (1): D9I79_15445 [QEP62039.1]
CE9 (2): D9I79_03005 (NagA) [QEP59795.1]; D9I79_15945 (NagA) [QEP62119.1]
CE11 (1): D9I79_18915 (LpxC) [QEP62649.1]
CEnc (2): D9I79_19845 [QEP62814.1]; D9I79_10065 (ChbG) [QEP61072.1]
CBM5+CBM5+CBM5+CBM5+CBM5+GH18 (1): D9I79_01995 (ChiA) [QEP59606.1]
CBM34+GH13 (1): D9I79_17250 (MalZ) [QEP62351.1]
CBM48+GH13 (2): D9I79_01530 (GlgX) [QEP59516.1]; D9I79_01525 (GlgB) [QEP59515.1]
CBM50 (4): D9I79_04980 (NlpD) [QEP60155.1]; D9I79_04285 [QEP60031.1]; D9I79_09420 (MepM) [QEP60950.1]; D9I79_05370 (KbP) [QEP60227.1]